Organism: Solanum lycopersicum
Source: MapMan bin assignment (PLAZA 5.0)

Genes assigned to this bin (1):
- PAD1 (proteasome alpha subunit)

MapMan bin: Protein homeostasis > ubiquitin-proteasome system > 26S proteasome > 20S core particle > alpha-type components > component alpha type-4
Identifier: 19.2.5.1.1.4
Parent bin: Protein homeostasis > ubiquitin-proteasome system > 26S proteasome > 20S core particle > alpha-type components
